5-methoxycarbonylmethyl-2-thiouridine-tRNA biosynthesis in Amphiprion percula

Class: tRNA modification. Proteins placed by automatic annotation (unreviewed entries).

Member: molybdopterin-synthase adenylyltransferase (EC 2.7.7.80); molybdopterin synthase sulfurtransferase (EC 2.8.1.11). Genes: MOCS3 (A0A3P8TU58)
  [molybdopterin-synthase sulfur-carrier protein]-C-terminal Gly-Gly + ATP + H(+) = [molybdopterin-synthase sulfur-carrier protein]-C-terminal Gly-Gly-AMP + diphosphate [RHEA:43616]
  [molybdopterin-synthase sulfur-carrier protein]-C-terminal Gly-Gly-AMP + S-sulfanyl-L-cysteinyl-[cysteine desulfurase] + AH2 = [molybdopterin-synthase sulfur-carrier protein]-C-terminal-Gly-aminoethanethioate + L-cysteinyl-[cysteine desulfurase] + A + AMP + 2 H(+) [RHEA:48612]
Member: tRNA carboxymethyluridine synthase (EC 2.3.1.311). Genes: ENSAPEG00000014113.1 (A0A3P8T624)
  uridine(34) in tRNA + acetyl-CoA + S-adenosyl-L-methionine + H2O = 5-(carboxymethyl)uridine(34) in tRNA + 5'-deoxyadenosine + L-methionine + CoA + 2 H(+) [RHEA:61020]
Other members. Genes: CTU2 (A0A3P8RQY2), ENSAPEG00000001501.1 (A0A3P8RR85), ENSAPEG00000001949.1 (A0A3P8RRC5), ENSAPEG00000005430.1 (A0A3P8S5L1), ENSAPEG00000005295.1 (A0A3P8S784), CTU1 (A0A3P8SAI9), URM1 (A0A3P8SCK5), ENSAPEG00000007707.1 (A0A3P8SF07), ENSAPEG00000014135.1 (A0A3P8T827), ENSAPEG00000015373.1 (A0A3P8TAB7), ENSAPEG00000022222.1 (A0A3P8U359), ENSAPEG00000022178.1 (A0A3P8U7I8)
